Tyrosine metabolism in Deinococcus swuensis DY59
Subsystem of EMBL GEMs Deinococcus swuensis DY59, a genome-scale metabolic model of Deinococcus swuensis DY59. It holds 3 reactions and 1 gene.
The model file names no subsystems; reactions are grouped by the subsystem or pathway that their identifiers have in BiGG, VMH, KEGG or MetaCyc, so a group may be only a fragment of its pathway.

reaction | equation | compartment | EC | gene rule | PMID
4C2HM6SADH: 4 carboxy 2 hydroxymuconate 6 semialdehyde dehydrogenase | H2O + NAD+ + 2-Hydroxy-5-carboxymethylmuconate-Semialdehyde => 2 H+ + NADH + 5-Carboxymethyl-2-hydroxymuconate | cytosol | 1.2.1.60 | - | -
5CM2HMUDI: 5 carboxymethyl 2 hydroxymuconate delta isomerase | 5-Carboxymethyl-2-hydroxymuconate => 5-Carboxy-2-oxohept-3-enedioate | cytosol | 5.3.3.10 | - | -
HHDDI: 2-hydroxyhepta-2,4-diene-1,7-dioate isomerase | 2-Hydroxyhepta-2-4-dienedioate <=> 2-Oxohept-3-ene-1,7-dioate | cytosol | - | WP_039683157.1 | -